# 30170.t000271 targets

Organism: Ricinus communis
Source: PlantRegMap
Method: promoter scan with the factor's binding motif, no further support

Genes with the motif in their promoter (439):
29841.t000083, 29222.t000003, 27985.t000052, 30039.t000002, 29264.t000001, 29832.t000010, 29589.t000051, 30138.t000171, 30190.t000502, 29845.t000003, 30179.t000018, 44144.t000002, 29988.t000005, 29801.t000170, 30352.t000002, 30171.t000018, 30225.t000032, 30147.t000243, 30128.t000331, 29783.t000014, 30076.t000143, 30198.t000014, 30183.t000032, 29070.t000009, 28226.t000016,
30150.t000022, 30169.t000396, 30177.t000003, 29739.t000024, 28049.t000010, 30131.t000197, 29648.t000059, 29983.t000005, 28271.t000001, 29958.t000003, 30146.t000070, 29836.t000002, 30174.t000413, 30128.t000284, 30198.t000013, 29673.t000024, 29908.t000286, 30073.t000083, 29666.t000060, 30076.t000046, 30174.t000416, 30026.t000036, 28498.t000001, 30138.t000159, 30154.t000010,
29907.t000017, 28345.t000004, 29745.t000015, 30131.t000122, 30170.t000237, 27758.t000006, 29729.t000074, 30068.t000143, 30169.t000167, 29929.t000110, 29818.t000003, 29762.t000020, 29993.t000026, 29738.t000029, 29827.t000150, 30076.t000054, 29616.t000007, 29822.t000196, 33804.t000001, 29932.t000012, 30032.t000001, 29751.t000038, 29785.t000042, 30170.t000679, 30178.t000013,
29841.t000057, 29827.t000122, 29676.t000085, 28872.t000006, 30076.t000169, 30089.t000016, 30171.t000019, 30074.t000039, 55526.t000001, 29982.t000010, 29726.t000110, 30174.t000247, 27578.t000003, 29889.t000009, 30068.t000003, 30190.t000073, 29693.t000046, 29983.t000125, 48177.t000001, 29805.t000033, 29908.t000216, 29728.t000033, 29806.t000022, 30076.t000041, 29838.t000014,
30221.t000022, 29726.t000210, 29910.t000020, 30128.t000120, 29990.t000014, 30169.t000355, 29933.t000002, 28320.t000014, 28152.t000027, 27622.t000007, 29818.t000011, 29680.t000013, 30138.t000066, 30137.t000002, 30060.t000027, 36831.t000001, 29827.t000061, 29660.t000014, 29908.t000121, 30128.t000265, 29815.t000023, 28355.t000001, 29912.t000123, 29700.t000023, 29929.t000263,
38850.t000001, 30042.t000023, 29822.t000020, 30152.t000065, 30167.t000032, 29910.t000009, 29706.t000023, 30870.t000002, 29864.t000047, 29585.t000002, 30073.t000038, 54100.t000002, 29854.t000032, 29908.t000312, 30113.t000008, 29804.t000060, 29905.t000022, 57286.t000001, 29738.t000053, 27732.t000012, 27558.t000001, 30202.t000011, 27555.t000001, 27914.t000009, 28872.t000005,
29838.t000068, 29569.t000003, 29625.t000031, 29827.t000119, 29657.t000028, 29806.t000018, 37564.t000001, 29758.t000005, 29585.t000029, 60532.t000001, 30055.t000047, 29661.t000017, 29955.t000019, 29908.t000020, 30190.t000160, 28166.t000002, 30169.t000313, 30074.t000075, 59930.t000001, 30128.t000128, 28966.t000007, 28098.t000006, 29844.t000171, 29912.t000039, 29748.t000013,
29737.t000018, 29841.t000086, 30156.t000050, 29642.t000014, 29904.t000172, 28348.t000002, 29912.t000289, 30174.t000228, 30027.t000036, 29736.t000054, 30074.t000042, 30170.t000167, 27988.t000001, 29933.t000075, 28327.t000005, 29675.t000005, 29757.t000042, 29912.t000267, 28345.t000006, 29765.t000024, 29703.t000002, 29693.t000047, 29762.t000006, 30073.t000050, 30180.t000053,
30158.t000001, 30167.t000039, 29646.t000075, 30190.t000518, 29729.t000042, 27574.t000008, 29908.t000106, 29751.t000057, 27585.t000002, 30020.t000003, 30209.t000017, 45361.t000001, 28246.t000002, 28333.t000029, 29739.t000001, 29872.t000028, 29766.t000008, 29706.t000040, 28304.t000005, 30148.t000049, 29681.t000036, 30093.t000002, 30138.t000165, 30968.t000002, 28343.t000002,
29889.t000081, 27866.t000012, 29742.t000064, 30128.t000061, 29835.t000020, 30138.t000033, 29777.t000010, 30174.t000355, 57154.t000002, 29927.t000022, 30131.t000446, 29806.t000027, 30190.t000201, 29844.t000013, 29709.t000025, 29813.t000045, 29736.t000061, 29739.t000182, 30076.t000144, 30131.t000081, 29722.t000002, 30170.t000055, 54067.t000002, 29912.t000002, 29693.t000127,
29908.t000303, 29895.t000002, 28161.t000011, 29667.t000010, 29747.t000025, 27985.t000007, 27889.t000005, 29991.t000018, 30128.t000374, 28066.t000001, 29991.t000001, 32152.t000003, 29780.t000015, 28421.t000007, 27779.t000007, 29709.t000039, 29827.t000123, 30170.t000651, 28830.t000010, 30065.t000021, 29767.t000006, 30154.t000027, 28256.t000011, 29883.t000078, 29780.t000063,
27930.t000002, 27553.t000003, 29625.t000038, 29933.t000058, 30128.t000324, 29822.t000132, 30068.t000099, 30099.t000097, 29630.t000048, 51309.t000001, 30064.t000023, 52136.t000001, 28617.t000003, 29844.t000097, 29876.t000007, 29206.t000003, 30026.t000062, 30128.t000295, 29738.t000024, 46621.t000001, 30106.t000025, 27574.t000009, 29949.t000002, 29729.t000091, 29832.t000005,
29904.t000164, 30170.t000437, 30174.t000429, 29506.t000002, 30190.t000306, 29933.t000018, 28288.t000001, 30147.t000785, 29640.t000007, 29758.t000025, 29333.t000018, 29631.t000033, 29907.t000035, 29751.t000060, 30068.t000146, 54885.t000002, 29983.t000012, 35235.t000002, 30348.t000001, 29583.t000007, 29884.t000007, 29595.t000018, 30190.t000413, 27613.t000017, 30147.t000029,
30024.t000030, 31691.t000001, 29840.t000024, 30147.t000295, 30138.t000158, 29279.t000005, 29869.t000041, 30190.t000497, 28320.t000015, 29872.t000015, 30206.t000039, 29815.t000029, 30147.t000164, 32772.t000001, 30147.t000490, 30189.t000029, 29804.t000050, 29739.t000209, 30169.t000312, 29794.t000142, 29910.t000043, 29729.t000081, 30128.t000065, 29838.t000100, 30008.t000047,
28192.t000008, 29751.t000013, 27371.t000001, 29910.t000029, 30147.t000492, 28152.t000051, 38153.t000001, 29912.t000085, 29933.t000060, 29841.t000076, 29873.t000009, 29904.t000095, 29838.t000042, 30147.t000090, 27715.t000003, 30154.t000035, 30226.t000054, 30147.t000441, 29843.t000002, 29908.t000284, 27553.t000002, 32152.t000001, 29958.t000004, 31576.t000001, 28644.t000035,
29070.t000005, 29691.t000002, 29695.t000001, 28226.t000015, 30146.t000020, 27777.t000013, 30039.t000016, 29806.t000044, 28655.t000002, 29631.t000039, 29762.t000008, 29780.t000016, 30040.t000004, 30111.t000035, 30076.t000222, 30076.t000213, 29333.t000066, 29765.t000020, 30190.t000047, 29842.t000124, 29908.t000149, 29005.t000001, 30026.t000037, 29983.t000028, 29896.t000005,
29682.t000001, 29889.t000174, 29726.t000148, 56883.t000001, 30152.t000030, 29841.t000117, 29629.t000063, 28610.t000003, 29630.t000021, 29596.t000007, 30024.t000067, 29904.t000163, 30137.t000005, 30209.t000036, 29633.t000004, 30074.t000008, 29999.t000004, 28318.t000004, 29863.t000043, 30190.t000443, 29986.t000086, 29957.t000050, 29729.t000075, 27934.t000003, 30143.t000037,
37812.t000002, 29482.t000009, 30069.t000003, 28901.t000001, 28077.t000003, 28752.t000017, 30174.t000461, 29647.t000014, 30198.t000005, 29630.t000023, 28176.t000004, 30131.t000117, 29908.t000326, 30147.t000751
